Organism: Homo sapiens
Evidence: text mining, prediction, high-throughput screens or automatic expansion of pathway diagrams; not curated as such by hand

Text-mined or predicted regulation:
- Transcription factors without a cited paper, each regulates transcription of [this gene product]: BCL11A, BCL6, BHLHE40, BMAL1, CTCFL, CXXC4, E2F1, ELF1, ELF5, ELK4, ERG, FLI1, FOXP2, GABPA, HMGN3, KDM5B, KLF1, MAX, MNT, MXI1, MYC, MYCN, MYNN, NRF1, PAX5, POU2F2, RARA, SP1, SP4, SPIB, TBP, ZEB1, ZNF207, ZNF639 [ReMap, DoRothEA confidence D]; CEBPA, ETS1, GATA3, HNF4A, SPI1, TFAP2C [PAZAR, DoRothEA confidence D]; CTCF [PAZAR, ReMap, DoRothEA confidence B]; EGR1 [JASPAR, PAZAR, ReMap, DoRothEA confidence B]; NFATC1 [HOCOMOCO, ReMap, DoRothEA confidence C]; ZFX [JASPAR, ReMap, DoRothEA confidence C]

Target: CARS2
Identifier: Q9HA77
Protein name: Probable cysteine--tRNA ligase, mitochondrial